A KEGG organism pathway
Organism: Aquabacterium olei (Prokaryotes > Bacteria > Betaproteobacteria > Aquabacterium)
Projected from a reference pathway through KEGG orthologs, so not all of it need apply to this organism.

[Reaction sequence 1]
(1) UDP-glucose <=> UDP-alpha-D-galactose (R00291, EC 5.1.3.2). Catalysed by UDP-glucose 4-epimerase: galE (DEH84_12435).
(2) UDP-alpha-D-galactose <=> UDP-alpha-D-galactofuranose (R00505, EC 5.4.99.9). Catalysed by UDP-galactopyranose mutase: glf (DEH84_13760).

[Further reactions]
  alpha-D-Glucose <=> alpha-D-Glucose 6-phosphate. ATP + alpha-D-Glucose <=> ADP + alpha-D-Glucose 6-phosphate (R01786, EC 2.7.1.2). Catalysed by glucokinase: DEH84_11885, DEH84_11860.

This pathway is Galactose metabolism - Aquabacterium olei.
KEGG pathway aon00052
Class: Metabolism > Carbohydrate metabolism

[Modules complete in this genome]
  UDP-Galf biosynthesis, UDP-Glc => UDP-Galf (M01004)
